Triacylglycerol biosynthesis in Naegleria fowleri

Class: Glycerolipid metabolism. Proteins placed by automatic annotation (unreviewed entries).

Member: diacylglycerol O-acyltransferase (EC 2.3.1.20); long-chain-alcohol O-fatty-acyltransferase (EC 2.3.1.75). Genes: FDP41_010596 (A0A6A5C8Q3)
  an acyl-CoA + a 1,2-diacyl-sn-glycerol = a triacyl-sn-glycerol + CoA [RHEA:10868]
  a long chain fatty alcohol + a fatty acyl-CoA = a long-chain alcohol wax ester + CoA [RHEA:38443]
